Abscisic acid homeostasis

Organism: Lactuca sativa
Source: Plant Reactome R-LSA-9608520; GO: abscisic acid homeostasis (GO:1902265)

Inferred computationally, by protein orthology, from the curated rice pathway; names of forms and residue numbers follow that pathway's proteins.

Parent pathway: Hormone signaling, transport, and metabolism
Sub-pathways:
- Abscisic acid biosynthesis

Genes (sub-pathways included) (7): gene-LSAT_2X105900, gene-LSAT_5X120740, gene-LSAT_6X28341, gene-LSAT_7X100040, gene-LSAT_7X28540, gene-LSAT_9X101981, gene-LSAT_9X39540